Pathway: Lipoic acid metabolism - Miniphocaeibacter halophilus
KEGG pathway mhap00785
Organism: Miniphocaeibacter halophilus (Prokaryotes > Bacteria > other Bacillota > Miniphocaeibacter)
Genes are placed on KEGG's reference pathway by orthology. The organism may not use every step.
Class: Metabolism > Metabolism of cofactors and vitamins

## Glycine cleavage system (module M00621, complete in this genome)
Step 1: Glycine + Lipoylprotein <=> [Protein]-S8-aminomethyldihydrolipoyllysine + CO2 (R03425, EC 1.4.4.2). Catalysed by glycine cleavage system P protein (glycine dehydrogenase) subunit 1: gcvPA (JFY71_11535); glycine cleavage system P protein (glycine dehydrogenase) subunit 2: gcvPB (JFY71_11530).
Step 2: [Protein]-S8-aminomethyldihydrolipoyllysine + Tetrahydrofolate <=> Dihydrolipoylprotein + 5,10-Methylenetetrahydrofolate + Ammonia (R04125, EC 2.1.2.10). Catalysed by glycine cleavage system T protein (aminomethyltransferase): gcvT (JFY71_11545).
Step 3: Dihydrolipoylprotein <=> Lipoylprotein. Dihydrolipoylprotein + NAD+ <=> Lipoylprotein + NADH + H+ (R03815, EC 1.8.1.4). Catalysed by dihydrolipoyl dehydrogenase: lpdA (JFY71_11525).
Step 4: From the substrate of step 2: Glycine + Tetrahydrofolate => Ammonia + 5,10-Methylenetetrahydrofolate. Glycine + Tetrahydrofolate + NAD+ <=> 5,10-Methylenetetrahydrofolate + Ammonia + CO2 + NADH + H+ (R01221, EC 1.4.1.27). Catalysed by glycine cleavage system P protein (glycine dehydrogenase) subunit 1: gcvPA; glycine cleavage system P protein (glycine dehydrogenase) subunit 2: gcvPB; dihydrolipoyl dehydrogenase: lpdA; glycine cleavage system T protein (aminomethyltransferase): gcvT; glycine cleavage system H protein: gcvH (JFY71_11540).

## Lipoic acid biosynthesis, plants and bacteria, octanoyl-ACP => dihydrolipoyl-E2/H (module M00881, partly present)
Step 1: Octanoyl-[acp] => [Lipoyl-carrier protein E2]-N6-octanoyl-L-lysine. Reaction R12427. No gene is listed for this step.
Step 2: [Lipoyl-carrier protein E2]-N6-octanoyl-L-lysine => Enzyme N6-(dihydrolipoyl)lysine. [Lipoyl-carrier protein E2]-N6-octanoyl-L-lysine + [Fe-S] cluster scaffold protein carrying a [4Fe-4S]2+ cluster + 2 S-Adenosyl-L-methionine + 2 Reduced [2Fe-2S] ferredoxin + 8 H+ <=> Enzyme N6-(dihydrolipoyl)lysine + [Fe-S] cluster scaffold protein + 2 Hydrogen sulfide + 4 Fe2+ + 2 L-Methionine + 2 5'-Deoxyadenosine + 2 Oxidized [2Fe-2S] ferredoxin (R12423, EC 2.8.1.8). Catalysed by lipoyl synthase: lipA (JFY71_06550).
Step 3: From the substrate of step 1: Octanoyl-[acp] => [Glycine cleavage system H]-N6-octanoyl-L-lysine. Reaction R12428. No gene is listed for this step.
Step 4: [Glycine cleavage system H]-N6-octanoyl-L-lysine => Dihydrolipoylprotein. [Glycine cleavage system H]-N6-octanoyl-L-lysine + [Fe-S] cluster scaffold protein carrying a [4Fe-4S]2+ cluster + 2 S-Adenosyl-L-methionine + 2 Reduced [2Fe-2S] ferredoxin + 8 H+ <=> Dihydrolipoylprotein + [Fe-S] cluster scaffold protein + 2 Hydrogen sulfide + 4 Fe2+ + 2 L-Methionine + 2 5'-Deoxyadenosine + 2 Oxidized [2Fe-2S] ferredoxin (R12424, EC 2.8.1.8). Catalysed by lipoyl synthase: lipA.

## Further reactions
  Enzyme N6-(dihydrolipoyl)lysine <=> Enzyme N6-(lipoyl)lysine. Enzyme N6-(dihydrolipoyl)lysine + NAD+ <=> Enzyme N6-(lipoyl)lysine + NADH + H+ (R07618, EC 1.8.1.4). Catalysed by dihydrolipoyl dehydrogenase: lpdA.
  (R)-Lipoate => Lipoyl-AMP. ATP + (R)-Lipoate <=> Diphosphate + Lipoyl-AMP (R07770, EC 6.3.1.20). Catalysed by lipoate---protein ligase: JFY71_06540, JFY71_06545.
  Octanoic acid => [Lipoyl-carrier protein E2]-N6-octanoyl-L-lysine. ATP + Octanoic acid + Lipoyl-carrier protein E2 <=> [Lipoyl-carrier protein E2]-N6-octanoyl-L-lysine + AMP + Diphosphate (R12429, EC 6.3.1.20). Catalysed by lipoate---protein ligase: JFY71_06540, JFY71_06545.
  (R)-Lipoate => Lipoylprotein. ATP + (R)-Lipoate + Glycine cleavage system H <=> Lipoylprotein + AMP + Diphosphate (R12433, EC 6.3.1.20). Catalysed by lipoate---protein ligase: JFY71_06540, JFY71_06545.
  Dihydrolipoate => Dihydrolipoyl-AMP. ATP + Dihydrolipoate <=> Dihydrolipoyl-AMP + Diphosphate (R12434). Catalysed by lipoate---protein ligase: JFY71_06540, JFY71_06545.
  (R)-Lipoate => Enzyme N6-(lipoyl)lysine. ATP + (R)-Lipoate + Lipoyl-carrier protein E2 <=> Enzyme N6-(lipoyl)lysine + AMP + Diphosphate (R12449, EC 6.3.1.20). Catalysed by lipoate---protein ligase: JFY71_06540, JFY71_06545.

## Modules complete in this genome
  Glycine cleavage system (M00621)
  Pyruvate oxidation, pyruvate => acetyl-CoA (M00307)
